# Pyruvate metabolism - Neodiprion pinetum (white pine sawfly)
KEGG pathway npt00620
Organism: Neodiprion pinetum (white pine sawfly) (Eukaryotes > Animals > Insects > Hymenoptera)
The steps and any description are KEGG's general ones. This genome's genes are matched to them by orthology.
Class: Metabolism > Carbohydrate metabolism

[Pyruvate oxidation, pyruvate => acetyl-CoA (module M00307, complete in this genome)]
(1) Pyruvate + Thiamin diphosphate => 2-(alpha-Hydroxyethyl)thiamine diphosphate. Pyruvate + Thiamin diphosphate <=> 2-(alpha-Hydroxyethyl)thiamine diphosphate + CO2 (R00014, EC 1.2.4.1). Catalysed by pyruvate dehydrogenase E1 component subunit alpha: 124211740; pyruvate dehydrogenase E1 component subunit beta: Pdhb (124219034).
(2) 2-(alpha-Hydroxyethyl)thiamine diphosphate + Enzyme N6-(lipoyl)lysine <=> [Dihydrolipoyllysine-residue acetyltransferase] S-acetyldihydrolipoyllysine + Thiamin diphosphate (R03270, EC 1.2.4.1). Catalysed by pyruvate dehydrogenase E1 component subunit alpha: 124211740; pyruvate dehydrogenase E1 component subunit beta: Pdhb.
(3) [Dihydrolipoyllysine-residue acetyltransferase] S-acetyldihydrolipoyllysine <=> Acetyl-CoA + Enzyme N6-(dihydrolipoyl)lysine. Acetyl-CoA + Enzyme N6-(dihydrolipoyl)lysine <=> CoA + [Dihydrolipoyllysine-residue acetyltransferase] S-acetyldihydrolipoyllysine (R02569, EC 2.3.1.12). Catalysed by pyruvate dehydrogenase E2 component (dihydrolipoyllysine-residue acetyltransferase): muc (124217417), 124221856.
- Alternative to steps 1-3: Pyruvate => Acetyl-CoA. Pyruvate + CoA + NAD+ <=> Acetyl-CoA + CO2 + NADH + H+ (R00209, EC 1.2.1.104). Catalysed by pyruvate dehydrogenase E1 component subunit alpha: 124211740; pyruvate dehydrogenase E1 component subunit beta: Pdhb; dihydrolipoyl dehydrogenase: 124216392; pyruvate dehydrogenase E2 component (dihydrolipoyllysine-residue acetyltransferase): muc, 124221856.
(4) Enzyme N6-(dihydrolipoyl)lysine <=> Enzyme N6-(lipoyl)lysine. Enzyme N6-(dihydrolipoyl)lysine + NAD+ <=> Enzyme N6-(lipoyl)lysine + NADH + H+ (R07618, EC 1.8.1.4). Catalysed by dihydrolipoyl dehydrogenase: 124216392.

[Further reactions]
- (S)-Malate <=> Pyruvate + CO2. (S)-Malate + NADP+ <=> Pyruvate + CO2 + NADPH + H+ (R00216, EC 1.1.1.40). Catalysed by malate dehydrogenase (oxaloacetate-decarboxylating)(NADP+): Men (124214328), 124214343.
- Oxaloacetate <=> (S)-Malate. (S)-Malate + NAD+ <=> Oxaloacetate + NADH + H+ (R00342, EC 1.1.1.37). Catalysed by malate dehydrogenase: Mdh1 (124215285); malate dehydrogenase: 124212321, Mdh2 (124213964), 124215572.
- Phosphoenolpyruvate => Pyruvate. ATP + Pyruvate <=> ADP + Phosphoenolpyruvate (R00200, EC 2.7.1.40). Catalysed by pyruvate kinase: 124218023, 124223301.
- Acetyl phosphate => Acetate. Acetyl phosphate + H2O <=> Acetate + Orthophosphate (R00317, EC 3.6.1.7). Catalysed by acylphosphatase: 124212524, 124213838.
- Acetate <=> Acetyl adenylate. ATP + Acetate <=> Diphosphate + Acetyl adenylate (R00316, EC 6.2.1.1). Catalysed by acetyl-CoA synthetase: AcCoAS (124211262).
- Acetyl adenylate <=> Acetyl-CoA. Acetyl adenylate + CoA <=> AMP + Acetyl-CoA (R00236, EC 6.2.1.1). Catalysed by acetyl-CoA synthetase: AcCoAS.
- Acetyl-CoA => Acetoacetyl-CoA. 2 Acetyl-CoA <=> CoA + Acetoacetyl-CoA (R00238, EC 2.3.1.9). Catalysed by acetyl-CoA C-acetyltransferase: Acat2 (124219517), Acat1 (124223981).
- Pyruvate => Oxaloacetate. ATP + Pyruvate + HCO3- <=> ADP + Orthophosphate + Oxaloacetate (R00344, EC 6.4.1.1). Catalysed by pyruvate carboxylase: PCB (124220828).
- Acetyl-CoA => Malonyl-CoA. ATP + Acetyl-CoA + HCO3- <=> ADP + Orthophosphate + Malonyl-CoA (R00742, EC 6.4.1.2). Catalysed by acetyl-CoA carboxylase / biotin carboxylase 1: ACC (124216080).
- Phosphoenolpyruvate => Pyruvate. Nucleoside triphosphate + Pyruvate <=> NDP + Phosphoenolpyruvate (R02320, EC 2.7.1.40). Catalysed by pyruvate kinase: 124218023, 124223301.
- Oxaloacetate <=> Phosphoenolpyruvate. GTP + Oxaloacetate <=> GDP + Phosphoenolpyruvate + CO2 (R00431, EC 4.1.1.32). Catalysed by phosphoenolpyruvate carboxykinase (GTP): 124215216.
- Oxaloacetate <=> Phosphoenolpyruvate. ITP + Oxaloacetate <=> IDP + Phosphoenolpyruvate + CO2 (R00726, EC 4.1.1.32). Catalysed by phosphoenolpyruvate carboxykinase (GTP): 124215216.
- (S)-Malate <=> Fumarate. (S)-Malate <=> Fumarate + H2O (R01082, EC 4.2.1.2). Catalysed by fumarate hydratase, class II: 124222121.
- (S)-Lactate <=> Pyruvate. (S)-Lactate + NAD+ <=> Pyruvate + NADH + H+ (R00703, EC 1.1.1.27). Catalysed by L-lactate dehydrogenase: 124211571, 124211739, 124212689, 124212692.
- Ethanol <=> Acetaldehyde. Ethanol + NADP+ <=> Acetaldehyde + NADPH + H+ (R00746, EC 1.1.1.2). Catalysed by alcohol dehydrogenase (NADP+): 124216057, 124223945.
- Acetaldehyde <=> Acetate. Acetaldehyde + NAD+ + H2O <=> Acetate + NADH + H+ (R00710, EC 1.2.1.3). Catalysed by aldehyde dehydrogenase (NAD+): Aldh (124215247), 124222890; aldehyde dehydrogenase family 7 member A1: Aldh7A1 (124218611).
- Ethanol <=> Acetaldehyde. Ethanol + NAD+ <=> Acetaldehyde + NADH + H+ (R00754, EC 1.1.1.1). Catalysed by S-(hydroxymethyl)glutathione dehydrogenase / alcohol dehydrogenase: Fdh (124217614).
- (R)-S-Lactoylglutathione => (R)-Lactate. (R)-S-Lactoylglutathione + H2O <=> Glutathione + (R)-Lactate (R01736, EC 3.1.2.6). Catalysed by hydroxyacylglutathione hydrolase: 124211187.
- (R)-Lactaldehyde <=> Methylglyoxal. (R)-Lactaldehyde + NAD+ <=> Methylglyoxal + NADH + H+ (R02527, EC 1.1.1.79). Catalysed by glyoxylate/hydroxypyruvate reductase: 124220162.
- (R)-S-Lactoylglutathione <=> Methylglyoxal. (R)-S-Lactoylglutathione <=> Glutathione + Methylglyoxal (R02530, EC 4.4.1.5). Catalysed by lactoylglutathione lyase: 124223870.

[Compounds on the reference map, across all species]
Pyruvate; Acetyl-CoA; Acetate; Oxaloacetate; Succinate; Formate; Thiamin diphosphate; Phosphoenolpyruvate; Malonyl-CoA; Acetaldehyde; Fumarate; (S)-Malate; (S)-Lactate; Acetyl phosphate; (R)-Lactate; Acetoacetyl-CoA; (S)-Lactaldehyde; Ethanol; Methylglyoxal; (R)-Lactaldehyde; (R)-2-Hydroxybutane-1,2,4-tricarboxylate; (R)-2-Ethylmalate; alpha-Isopropylmalate; Acetylenedicarboxylate; (R)-S-Lactoylglutathione; 2-Hydroxyethylenedicarboxylate; 2-(alpha-Hydroxyethyl)thiamine diphosphate; Acetyl adenylate; 2-Propylmalate; Enzyme N6-(lipoyl)lysine; Enzyme N6-(dihydrolipoyl)lysine; [Dihydrolipoyllysine-residue acetyltransferase] S-acetyldihydrolipoyllysine

[Modules complete in this genome]
- Pyruvate oxidation, pyruvate => acetyl-CoA (M00307)

[Related pathways]
- Glycolysis / Gluconeogenesis; Citrate cycle (TCA cycle); Fatty acid biosynthesis; Alanine, aspartate and glutamate metabolism; Glycine, serine and threonine metabolism; Valine, leucine and isoleucine biosynthesis; Glyoxylate and dicarboxylate metabolism; Propanoate metabolism; Butanoate metabolism; Nicotinate and nicotinamide metabolism
